Organism: Tribolium castaneum. Proteins placed by automatic annotation (unreviewed entries).

Sub-pathway: phosphatidylethanolamine from CDP-diacylglycerol
Step 2 of 2: phosphatidylserine decarboxylase (EC 4.1.1.65). Genes: AUGUSTUS-3.0.2_32021 (TcasGA2_TC032021, A0A139WNM4)
  a 1,2-diacyl-sn-glycero-3-phospho-L-serine + H(+) = a 1,2-diacyl-sn-glycero-3-phosphoethanolamine + CO2 [RHEA:20828]

Not placed at a step:
Other members. Genes: AUGUSTUS-3.0.2_03253 (TcasGA2_TC003253, D6WEF7), AUGUSTUS-3.0.2_03025 (TcasGA2_TC003025, D6WG57)

Pathway: phosphatidylethanolamine biosynthesis (phospholipid metabolism) in Tribolium castaneum.
